Propanoate degradation in Wolinella succinogenes DSM 1740

Class: Organic acid metabolism. Proteins placed by automatic annotation (unreviewed entries).

Member: aconitate hydratase (EC 4.2.1.3); 2-methylisocitrate dehydratase (EC 4.2.1.99). Genes: ACNB (WS1187, Q7M959)
  citrate = D-threo-isocitrate [RHEA:10336]
  (2S,3R)-3-hydroxybutane-1,2,3-tricarboxylate = 2-methyl-cis-aconitate + H2O [RHEA:17941]
